A KEGG organism pathway
Organism: Drosophila willistoni (Eukaryotes > Animals > Insects > Diptera)
Derived from the reference map by orthology, which does not show that the pathway is active here.

Reactions
Ammonia => L-Glutamine. ATP + L-Glutamate + Ammonia <=> ADP + Orthophosphate + L-Glutamine (R00253, EC 6.3.1.2). Catalysed by glutamine synthetase: 6643996, Gs1 (6644251), 6644330, Gs2 (6644657).
L-Glutamate <=> Ammonia. L-Glutamate + NAD+ + H2O <=> 2-Oxoglutarate + Ammonia + NADH + H+ (R00243, EC 1.4.1.3). Catalysed by glutamate dehydrogenase (NAD(P)+): bb8 (6647561), Gdh (6647645).
L-Glutamate <=> Ammonia. L-Glutamate + NADP+ + H2O <=> 2-Oxoglutarate + Ammonia + NADPH + H+ (R00248, EC 1.4.1.3). Catalysed by glutamate dehydrogenase (NAD(P)+): bb8, Gdh.
L-Glutamine => L-Glutamate. 2 L-Glutamate + NAD+ <=> L-Glutamine + 2-Oxoglutarate + NADH + H+ (R00093, EC 1.4.1.14). Catalysed by glutamate synthase (NADH): 6645095.
CO2 => HCO3-. HCO3- + H+ <=> CO2 + H2O (R10092, EC 4.2.1.1). Catalysed by carbonic anhydrase: CAH3 (6638021), CAH13 (6639849), CAH1 (6644238), CAH2 (6645330), CAH7 (6647496), CAH9 (6648020), CAH6 (6648224), CAH8 (6650678), CAH15 (6652455); carbonic anhydrase: CAHbeta (6647006).

The pathway described above: Nitrogen metabolism - Drosophila willistoni
KEGG pathway dwi00910
Class: Metabolism > Energy metabolism
